# Riboflavin metabolism - Companilactobacillus farciminis
KEGG pathway lfm00740
Organism: Companilactobacillus farciminis (Prokaryotes > Bacteria > Bacilli > Companilactobacillus)
Projected from a reference pathway through KEGG orthologs, so not all of it need apply to this organism.
Class: Metabolism > Metabolism of cofactors and vitamins

Riboflavin biosynthesis, plants and bacteria, GTP => riboflavin/FMN/FAD (module M00125, complete in this genome)
1. GTP => 2,5-Diamino-6-(5-phospho-D-ribosylamino)pyrimidin-4(3H)-one. GTP + 4 H2O <=> Formate + 2,5-Diamino-6-(5-phospho-D-ribosylamino)pyrimidin-4(3H)-one + 2 Orthophosphate (R00425, EC 3.5.4.25). Catalysed by 3,4-dihydroxy 2-butanone 4-phosphate synthase / GTP cyclohydrolase II: LF20184_07425.
2. 2,5-Diamino-6-(5-phospho-D-ribosylamino)pyrimidin-4(3H)-one => 5-Amino-6-(5'-phosphoribosylamino)uracil. 2,5-Diamino-6-(5-phospho-D-ribosylamino)pyrimidin-4(3H)-one + H2O <=> 5-Amino-6-(5'-phosphoribosylamino)uracil + Ammonia (R03459, EC 3.5.4.26). Catalysed by diaminohydroxyphosphoribosylaminopyrimidine deaminase / 5-amino-6-(5-phosphoribosylamino)uracil reductase: LF20184_07435.
3. 5-Amino-6-(5'-phosphoribosylamino)uracil => 5-Amino-6-(5'-phospho-D-ribitylamino)uracil. 5-Amino-6-(5'-phospho-D-ribitylamino)uracil + NADP+ <=> 5-Amino-6-(5'-phosphoribosylamino)uracil + NADPH + H+ (R03458, EC 1.1.1.193). Catalysed by diaminohydroxyphosphoribosylaminopyrimidine deaminase / 5-amino-6-(5-phosphoribosylamino)uracil reductase: LF20184_07435.
4. 5-Amino-6-(5'-phospho-D-ribitylamino)uracil => 5-Amino-6-(1-D-ribitylamino)uracil. 5-Amino-6-(5'-phospho-D-ribitylamino)uracil + H2O <=> 5-Amino-6-(1-D-ribitylamino)uracil + Orthophosphate (R07280, EC 3.1.3.104). Catalysed by FMN hydrolase / 5-amino-6-(5-phospho-D-ribitylamino)uracil phosphatase: LF20184_08630, LF20184_08805.
5. New starting compound: D-Ribulose 5-phosphate => L-3,4-Dihydroxybutan-2-one 4-phosphate. D-Ribulose 5-phosphate <=> L-3,4-Dihydroxybutan-2-one 4-phosphate + Formate (R07281, EC 4.1.99.12). Catalysed by 3,4-dihydroxy 2-butanone 4-phosphate synthase / GTP cyclohydrolase II: LF20184_07425.
6. 5-Amino-6-(1-D-ribitylamino)uracil + L-3,4-Dihydroxybutan-2-one 4-phosphate => 6,7-Dimethyl-8-(D-ribityl)lumazine. 5-Amino-6-(1-D-ribitylamino)uracil + L-3,4-Dihydroxybutan-2-one 4-phosphate <=> 6,7-Dimethyl-8-(D-ribityl)lumazine + 2 H2O + Orthophosphate (R04457, EC 2.5.1.78). Catalysed by 6,7-dimethyl-8-ribityllumazine synthase: LF20184_07420.
7. 6,7-Dimethyl-8-(D-ribityl)lumazine => Riboflavin. 2 6,7-Dimethyl-8-(D-ribityl)lumazine <=> Riboflavin + 5-Amino-6-(1-D-ribitylamino)uracil (R00066, EC 2.5.1.9). Catalysed by riboflavin synthase: LF20184_07430.
8. Riboflavin => FMN. ATP + Riboflavin <=> ADP + FMN (R00549, EC 2.7.1.26). Catalysed by riboflavin kinase / FMN adenylyltransferase: LF20184_05665.
9. FMN => FAD. ATP + FMN <=> Diphosphate + FAD (R00161, EC 2.7.7.2). Catalysed by riboflavin kinase / FMN adenylyltransferase: LF20184_05665.

Further reactions
- FMN => Riboflavin. FMN + H2O <=> Riboflavin + Orthophosphate (R00548, EC 3.1.3.102). Catalysed by FMN hydrolase / 5-amino-6-(5-phospho-D-ribitylamino)uracil phosphatase: LF20184_08630, LF20184_08805.
- FMN => Reduced FMN. Reduced FMN + NADP+ <=> FMN + NADPH + H+ (R05706, EC 1.5.1.38). Catalysed by FMN reductase (NADPH): LF20184_08150.
- Dimethylallyl diphosphate => Dimethylallyl phosphate. Dimethylallyl diphosphate + H2O <=> Dimethylallyl phosphate + Orthophosphate (R12896, EC 3.6.1.-). Catalysed by ADP-ribose diphosphatase: LF20184_07825.

Modules complete in this genome
- Riboflavin biosynthesis, plants and bacteria, GTP => riboflavin/FMN/FAD (M00125)
